Lipid IV(A) biosynthesis in Seonamhaeicola sediminis

Class: Glycolipid biosynthesis. Proteins placed by automatic annotation (unreviewed entries).

Sub-pathway: lipid IV(A) from (3R)-3-hydroxytetradecanoyl-[acyl-carrier-protein] and UDP-N-acetyl-alpha-D-glucosamine
Step 2 of 6: UDP-3-O-acyl-N-acetylglucosamine deacetylase (EC 3.5.1.108); 3-hydroxyacyl-[acyl-carrier-protein] dehydratase (EC 4.2.1.59). Genes: fabZ (E1J38_009230, A0A562YEF1)
  a UDP-3-O-[(3R)-3-hydroxyacyl]-N-acetyl-alpha-D-glucosamine + H2O = a UDP-3-O-[(3R)-3-hydroxyacyl]-alpha-D-glucosamine + acetate [RHEA:67816]
  a (3R)-hydroxyacyl-[ACP] = a (2E)-enoyl-[ACP] + H2O [RHEA:13097]
Step 6 of 6: tetraacyldisaccharide 4'-kinase (EC 2.7.1.130). Genes: lpxK (E1J38_000230, A0A562YH78)
  a lipid A disaccharide + ATP = a lipid IVA + ADP + H(+) [RHEA:67840]
